A KEGG organism pathway
Organism: Glutamicibacter nicotianae (Prokaryotes > Bacteria > Actinomycetota > Glutamicibacter)
Genes are placed on KEGG's reference pathway by orthology. The organism may not use every step.

[Interactions and regulation (reference wiring, genes placed by orthology)]
  Orthophosphate is linked to QQS42_02820 [senX3] (relation type not given).
  QQS42_02820 [senX3] activates QQS42_02825 [regX3] by phosphorylation.
  QQS42_02825 [regX3] induces expression of pstS and QQS42_02820 [senX3].
  mtrB activates mtrA by phosphorylation.
  mtrA induces expression of dnaA.

[Genes]
  QQS42_01615: alkaline phosphatase D family protein [K01113; EC 3.1.3.1]
  QQS42_02820: ATP-binding protein [K07768; EC 2.7.13.3]
  QQS42_02825: response regulator transcription factor [K07776]
  pstS (QQS42_15745): phosphate ABC transporter substrate-binding protein PstS [K02040]
  pstS (QQS42_00545): phosphate ABC transporter substrate-binding protein PstS [K02040]
  QQS42_05270: tripartite tricarboxylate transporter permease [K07793]
  QQS42_14125: tripartite tricarboxylate transporter permease [K07793]
  QQS42_16170: tripartite tricarboxylate transporter permease [K07793]
  QQS42_00770: tripartite tricarboxylate transporter permease [K07793]
  QQS42_05275: tripartite tricarboxylate transporter TctB family protein [K07794]
  QQS42_00765: tripartite tricarboxylate transporter TctB family protein [K07794]
  QQS42_14130: tripartite tricarboxylate transporter TctB family protein [K07794]
  QQS42_05280: tripartite tricarboxylate transporter substrate-binding protein [K07795]
  QQS42_00775: tripartite tricarboxylate transporter substrate binding protein [K07795]
  QQS42_14135: tripartite tricarboxylate transporter substrate binding protein [K07795]
  QQS42_09785: COX15/CtaA family protein [K02259; EC 1.17.99.9]
  QQS42_04160: COX15/CtaA family protein [K02259; EC 1.17.99.9]
  QQS42_10915: trypsin-like peptidase domain-containing protein [K08372; EC 3.4.21.-]
  mtrB (QQS42_10810): MtrAB system histidine kinase MtrB [K07654; EC 2.7.13.3]
  mtrA (QQS42_10815): MtrAB system response regulator MtrA [K07670]
  dnaA (QQS42_00005): chromosomal replication initiator protein DnaA [K02313]
  QQS42_13985: metal ABC transporter substrate-binding protein [K11601]
  QQS42_13980: metal ABC transporter ATP-binding protein [K11603; EC 7.2.2.5]
  QQS42_13975: metal ABC transporter permease [K11602]
  QQS42_06885: D-alanyl-D-alanine carboxypeptidase family protein [K07260; EC 3.4.17.14]
  QQS42_12925: M15 family metallopeptidase [K07260; EC 3.4.17.14]
  QQS42_13855: endonuclease/exonuclease/phosphatase family protein [K18353]
  QQS42_14350: CoA ester lyase [K01644; EC 4.1.3.34]
  QQS42_16365: CoA ester lyase [K01644; EC 4.1.3.34]
  QQS42_14365: NADP-dependent malic enzyme [K00027; EC 1.1.1.38]
  QQS42_16900: NAD-dependent malic enzyme [K00027; EC 1.1.1.38]
  QQS42_02290: nitrate reductase subunit alpha [K00370; EC 1.7.5.1, 1.7.99.-]
  narH (QQS42_02285): nitrate reductase subunit beta [K00371; EC 1.7.5.1, 1.7.99.-]
  narI (QQS42_02275): respiratory nitrate reductase subunit gamma [K00374; EC 1.7.5.1, 1.7.99.-]
  narJ (QQS42_02280): nitrate reductase molybdenum cofactor assembly chaperone [K00373]
  QQS42_14910: response regulator transcription factor [K07693]
  QQS42_06030: ATPase, T2SS/T4P/T4SS family [K02283; EC 7.4.2.8]
  QQS42_12645: TadA family conjugal transfer-associated ATPase [K02283; EC 7.4.2.8]
  QQS42_12640: type II secretion system F family protein [K12510]
  QQS42_06035: type II secretion system F family protein [K12510]
  QQS42_06040: type II secretion system F family protein [K12511]
  glnA (QQS42_10570): type I glutamate--ammonia ligase [K01915; EC 6.3.1.2]
  glnA (QQS42_10595): type I glutamate--ammonia ligase [K01915; EC 6.3.1.2]
  QQS42_15635: glutamine synthetase family protein [K01915; EC 6.3.1.2]
  QQS42_08125: acetyl-CoA C-acetyltransferase [K00626; EC 2.3.1.9]
  QQS42_09740: thiolase family protein [K00626; EC 2.3.1.9]
  QQS42_11345: acetyl-CoA C-acetyltransferase [K00626; EC 2.3.1.9]
  QQS42_14525: acetyl-CoA C-acyltransferase [K00626; EC 2.3.1.9]
  QQS42_05875: cation:dicarboxylase symporter family transporter [K11103]
  QQS42_16915: cation:dicarboxylase symporter family transporter [K11103]
  QQS42_12685: Crp/Fnr family transcriptional regulator [K10914]
  glsA (QQS42_15065): glutaminase A [K01425; EC 3.5.1.2]
  QQS42_15855: glutaminase [K01425; EC 3.5.1.2]
  QQS42_10480: cytochrome ubiquinol oxidase subunit I [K00425; EC 7.1.1.7]
  cydB (QQS42_10475): cytochrome d ubiquinol oxidase subunit II [K00426; EC 7.1.1.7]
  QQS42_06795: low molecular weight phosphatase family protein [K25307; EC 3.1.3.48]
  QQS42_12850: low molecular weight protein-tyrosine-phosphatase [K25307; EC 3.1.3.48]
  wecB (QQS42_07205): UDP-N-acetylglucosamine 2-epimerase (non-hydrolyzing) [K01791; EC 5.1.3.14]
  wecC (QQS42_07200): UDP-N-acetyl-D-mannosamine dehydrogenase [K02472; EC 1.1.1.336]

Name of this pathway: Two-component system - Glutamicibacter nicotianae
KEGG pathway gnc02020
Class: Environmental Information Processing > Signal transduction
